Organism: Thellungiella parvula
Source: PlantRegMap
Method: promoter scan with the factor's binding motif, no further support

Genes with the motif in their promoter (104):
Tp5g24380, Tp1g04380, Tp1g23580, Tp5g05570, Tp6g38770, Tp1g00920, Tp1g22660, Tp4g11900, Tp4g22710, Tp5g14930, Tp1g02280, Tp6g13490, Tp1g27970, Tp3g06370, Tp6g34370, Tp2g01150, Tp7g31380, Tp3g33600, Tp6g38810, Tp5g24550, Tp7g28160, Tp6g13020, Tp7g14380, Tp6g14080, Tp3g05340,
Tp3g23610, Tp7g19990, Tp2g06670, Tp5g13690, Tp1g21960, Tp7g29770, Tp6g35460, Tp2g08500, Tp6g14090, Tp6g24330, Tp7g17610, Tp1g03030, Tp1g09710, Tp7g15190, Tp3g24060, Tp2g21370, Tp4g23600, Tp3g28330, Tp3g05970, Tp3g10440, Tp2g17250, Tp2g05520, Tp5g12040, Tp5g07860, Tp3g05980,
Tp6g35990, Tp7g21730, Tp4g18010, Tp2g29130, Tp6g13260, Tp5g03610, Tp5g00380, Tp1g08730, Tp1g03360, Tp7g34750, Tp5g02110, Tp6g35310, Tp7g10910, Tp6g30640, Tp3g06510, Tp1g11380, Tp1g17810, Tp1g09700, Tp1g04090, Tp6g30650, Tp4g24870, Tp7g23770, Tp4g12950, Tp1g37700, Tp1g15650,
Tp2g00610, Tp1g12600, Tp5g28940, Tp2g26300, Tp3g14270, Tp1g24950, Tp4g11920, Tp6g00780, Tp7g36080, Tp7g33170, Tp4g02750, Tp1g27620, Tp2g03830, Tp6g07440, Tp6g25890, Tp7g18320, Tp6g14900, Tp5g14780, Tp1g21020, Tp2g01170, Tp1g32720, Tp1g10990, Tp6g30990, Tp7g16980, Tp3g00440,
Tp3g02280, Tp3g33150, Tp1g20400, Tp6g04720

Regulon: Tp7g02380 targets
